# Multi-process regulation > pyrophosphate homeostasis

Organism: Ceratophyllum demersum
Source: MapMan bin assignment (PLAZA 5.0)

Multi-process regulation > pyrophosphate homeostasis > cytosolic pyrophosphatase (3):
CDE02G2456, CDE04G0564, CDE04G3648

Multi-process regulation > pyrophosphate homeostasis > plastidial pyrophosphatase (3):
CDE07G0051, CDE07G1052, CDE04G2953

Multi-process regulation > pyrophosphate homeostasis > proton-translocating pyrophosphatase (VHP1) (3):
- CDE02G3561
- CDE01G0209
- CDE05G0089

Identifier: 27.6
Parent bin: Multi-process regulation
Child terms with annotated genes: Multi-process regulation > pyrophosphate homeostasis > cytosolic pyrophosphatase (3); Multi-process regulation > pyrophosphate homeostasis > plastidial pyrophosphatase (3); Multi-process regulation > pyrophosphate homeostasis > proton-translocating pyrophosphatase (VHP1) (3)
